One subsystem of EMBL GEMs Allofrancisella guangzhouensis 08HL01032, a genome-scale metabolic model of Allofrancisella guangzhouensis 08HL01032: 7 reactions and 5 genes.
The model file names no subsystems; reactions are grouped by the subsystem or pathway that their identifiers have in BiGG, VMH, KEGG or MetaCyc, so a group may be only a fragment of its pathway.

1. Aspartate-semialdehyde dehydrogenase, EC 1.2.1.11
   L-Aspartate 4-semialdehyde + NADP+ + Phosphate <-> 4-Phospho-L-aspartate + H+ + NADPH  (cytosol)
   Genes: WP_039123877.1

2. Aspartate kinase, EC 2.7.2.4
   L-Aspartate + ATP <-> 4-Phospho-L-aspartate + ADP  (cytosol)
   Genes: WP_039123460.1

3. L-allo-threonine dehydrogenase, EC 1.1.1.381
   L-Allo-threonine + NADP+ <-> L-2-Amino-3-oxobutanoate + H+ + NADPH  (cytosol)
   Genes: WP_039125363.1

4. Lysine decarboxylase, EC 4.1.1.18
   H+ + L-Lysine -> 1,5-Diaminopentane + CO2  (cytosol)
   Genes: WP_039125194.1

5. Succinyl-diaminopimelate desuccinylase, EC 3.5.1.18
   H2O + N-Succinyl-LL-2,6-diaminoheptanedioate -> LL-2,6-Diaminoheptanedioate + Succinate  (cytosol)

6. Succinyldiaminopimelate transaminase, EC 2.6.1.17
   2-Oxoglutarate + N-Succinyl-LL-2,6-diaminoheptanedioate <-> L-Glutamate + N-Succinyl-2-L-amino-6-oxoheptanedioate  (cytosol)

7. Tetrahydrodipicolinate succinylase, EC 2.3.1.117
   H2O + Succinyl-CoA + 2,3,4,5-Tetrahydrodipicolinate -> CoA + N-Succinyl-2-L-amino-6-oxoheptanedioate  (cytosol)
   Genes: WP_096334722.1

Subsystem: Threonine and Lysine Metabolism